Cell cycle organisation > cell cycle control > cyclin-dependent regulation > cyclin activities > cyclin (CYCD)
Davidia involucrata, MapMan bin assignment (PLAZA 5.0)

Identifier: 13.1.1.1.4
Parent bin: Cell cycle organisation > cell cycle control > cyclin-dependent regulation > cyclin activities

Genes assigned to this bin (24):
- Dinv07127
- Dinv44838
- Dinv15816
- Dinv23028
- Dinv44959
- Dinv40464
- Dinv42636
- Dinv15750
- Dinv24899
- Dinv31001
- Dinv15511
- Dinv13624
- Dinv42241
- Dinv13842
- Dinv30030
- Dinv04058
- Dinv39269
- Dinv42182
- Dinv35924
- Dinv20781
- Dinv39228
- Dinv26861
- Dinv31102
- Dinv26943
